XMP biosynthesis via de novo pathway in Microvirga makkahensis

Class: Purine metabolism. Proteins placed by automatic annotation (unreviewed entries).

Sub-pathway: XMP from IMP
Step 1 of 1: IMP dehydrogenase (EC 1.1.1.205). Genes: guaB (GR328_06195, A0A7X3MPZ4)
  IMP + NAD(+) + H2O = XMP + NADH + H(+) [RHEA:11708]
